Organism: Acanthamoeba castellanii str. Neff. Proteins placed by automatic annotation (unreviewed entries).

Sub-pathway: 5-amino-1-(5-phospho-D-ribosyl)imidazole from N(2)-formyl-N(1)-(5-phospho-D-ribosyl)glycinamide
Step 1 of 2: phosphoribosylformylglycinamidine synthase (EC 6.3.5.3). Genes: ACA1_269350 (L8H1Z5)
  N(2)-formyl-N(1)-(5-phospho-beta-D-ribosyl)glycinamide + L-glutamine + ATP + H2O = 2-formamido-N(1)-(5-O-phospho-beta-D-ribosyl)acetamidine + L-glutamate + ADP + phosphate + H(+) [RHEA:17129]
Step 2 of 2: phosphoribosylformylglycinamidine cyclo-ligase (EC 6.3.3.1). Genes: ACA1_270360 (L8H537)
  2-formamido-N(1)-(5-O-phospho-beta-D-ribosyl)acetamidine + ATP = 5-amino-1-(5-phospho-beta-D-ribosyl)imidazole + ADP + phosphate + H(+) [RHEA:23032]

Sub-pathway: 5-amino-1-(5-phospho-D-ribosyl)imidazole-4-carboxylate from 5-amino-1-(5-phospho-D-ribosyl)imidazole (carboxylase route)
Step 1 of 1: phosphoribosylaminoimidazole carboxylase (EC 4.1.1.21). Genes: ACA1_106300 (L8GN82)
  5-amino-1-(5-phospho-D-ribosyl)imidazole-4-carboxylate + H(+) = 5-amino-1-(5-phospho-beta-D-ribosyl)imidazole + CO2 [RHEA:10792]

Sub-pathway: 5-amino-1-(5-phospho-D-ribosyl)imidazole-4-carboxamide from 5-amino-1-(5-phospho-D-ribosyl)imidazole-4-carboxylate
Step 2 of 2: adenylosuccinate lyase (EC 4.3.2.2). Genes: ACA1_270250 (L8H526), ACA1_182310 (L8H721)
  N(6)-(1,2-dicarboxyethyl)-AMP = fumarate + AMP [RHEA:16853]
  (2S)-2-[5-amino-1-(5-phospho-beta-D-ribosyl)imidazole-4-carboxamido]succinate = 5-amino-1-(5-phospho-beta-D-ribosyl)imidazole-4-carboxamide + fumarate [RHEA:23920]

Sub-pathway: IMP from 5-formamido-1-(5-phospho-D-ribosyl)imidazole-4-carboxamide
Step 1 of 1: IMP cyclohydrolase (EC 3.5.4.10); phosphoribosylaminoimidazolecarboxamide formyltransferase (EC 2.1.2.3). Genes: ACA1_046470 (L8H9J9)
  IMP + H2O = 5-formamido-1-(5-phospho-D-ribosyl)imidazole-4-carboxamide [RHEA:18445]
  (6R)-10-formyltetrahydrofolate + 5-amino-1-(5-phospho-beta-D-ribosyl)imidazole-4-carboxamide = 5-formamido-1-(5-phospho-D-ribosyl)imidazole-4-carboxamide + (6S)-5,6,7,8-tetrahydrofolate [RHEA:22192]

Sub-pathway: N(1)-(5-phospho-D-ribosyl)glycinamide from 5-phospho-alpha-D-ribose 1-diphosphate
Step 1 of 2: amidophosphoribosyltransferase (EC 2.4.2.14). Genes: ACA1_269340 (L8H476)
  5-phospho-beta-D-ribosylamine + L-glutamate + diphosphate = 5-phospho-alpha-D-ribose 1-diphosphate + L-glutamine + H2O [RHEA:14905]

Pathway: IMP biosynthesis via de novo pathway (purine metabolism) in Acanthamoeba castellanii str. Neff.
